ecHepG2_batch (ecModels, ecHepG2): Acylglycerides metabolism
Organism: Homo sapiens
96 reactions and 23 genes.

- chylomicron => pmet_HMR_0001 in the extracellular. (arm), encoded by ABHD12 or SDC1 or HSPG2 or ABHD6.
- pmet_HMR_0001 + 0.00024582 prot_Q8N2K0 => chylomicron remnant + 77243 TAG-chylomicron pool in the extracellular. (No1), encoded by ABHD12.
- H2O + TAG-chylomicron pool + 5.7636e-07 prot_P06858 => 1,2-diacylglycerol-chylomicron pool + fatty acid-chylomicron pool in the extracellular. (No1), encoded by LPL.
- 1,2-diacylglycerol-chylomicron pool + H2O => pmet_HMR_0003 in the extracellular. (arm), encoded by PNPLA4 or PNPLA3 or DAGLA or DAGLB or LIPC or CEL or PNPLA2.
- pmet_HMR_0003 + 3.1095e-08 prot_P41247 => 1-acylglycerol-chylomicron pool + fatty acid-chylomicron pool in the extracellular. (No1), encoded by PNPLA4.
- 3.1095e-08 prot_Q9NST1 + pmet_HMR_0003 => 1-acylglycerol-chylomicron pool + fatty acid-chylomicron pool in the extracellular. (No2), encoded by PNPLA3.
- pmet_HMR_0003 + 4.2735e-08 prot_Q9Y4D2 => 1-acylglycerol-chylomicron pool + fatty acid-chylomicron pool in the extracellular. (No3), encoded by DAGLA.
- pmet_HMR_0003 + 4.2735e-08 prot_Q8NCG7 => 1-acylglycerol-chylomicron pool + fatty acid-chylomicron pool in the extracellular. (No4), encoded by DAGLB.
- pmet_HMR_0003 + 3.1095e-08 prot_P11150 => 1-acylglycerol-chylomicron pool + fatty acid-chylomicron pool in the extracellular. (No5), encoded by LIPC.
- pmet_HMR_0003 + 3.1095e-08 prot_Q96AD5 => 1-acylglycerol-chylomicron pool + fatty acid-chylomicron pool in the extracellular. (No6), encoded by PNPLA2.
- pmet_HMR_0001 + 0.00024582 prot_P18827 => chylomicron remnant + 77243 TAG-chylomicron pool in the extracellular. (No2), encoded by SDC1.
- pmet_HMR_0001 + 0.00024582 prot_P98160 => chylomicron remnant + 77243 TAG-chylomicron pool in the extracellular. (No3), encoded by HSPG2.
- pmet_HMR_0001 + 0.00024582 prot_Q9BV23 => chylomicron remnant + 77243 TAG-chylomicron pool in the extracellular. (No4), encoded by ABHD6.
- 1-acylglycerol-chylomicron pool + H2O => pmet_HMR_0005 in the cytosol. (arm), encoded by ABHD12 or ABHD6.
- 0.00024582 prot_Q8N2K0 [extracellular] + pmet_HMR_0005 [cytosol] => fatty acid-LD-TG1 pool [cytosol] + glycerol [cytosol]. (No1), encoded by ABHD12.
- 0.00024582 prot_Q9BV23 [extracellular] + pmet_HMR_0005 [cytosol] => fatty acid-LD-TG1 pool [cytosol] + glycerol [cytosol]. (No2), encoded by ABHD6.
- 1,2-diacylglycerol-LD-PI pool + H2O => pmet_HMR_0668 in the cytosol. (arm), encoded by PNPLA4 or PNPLA3 or DAGLA or DAGLB or LIPC or CEL or PNPLA2.
- 3.1095e-08 prot_P41247 [extracellular] + pmet_HMR_0668 [cytosol] => 1-acylglycerol-LD-PI pool [cytosol] + fatty acid-LD-PI pool [cytosol]. (No1), encoded by PNPLA4.
- 1-acylglycerol-LD-PI pool + H2O => pmet_HMR_0683 in the cytosol. (arm), encoded by ABHD12 or ABHD6.
- 0.00024582 prot_Q8N2K0 [extracellular] + pmet_HMR_0683 [cytosol] => fatty acid-LD-PI pool [cytosol] + glycerol [cytosol]. (No1), encoded by ABHD12.
- 0.00024582 prot_Q9BV23 [extracellular] + pmet_HMR_0683 [cytosol] => fatty acid-LD-PI pool [cytosol] + glycerol [cytosol]. (No2), encoded by ABHD6.
- 3.1095e-08 prot_Q9NST1 [extracellular] + pmet_HMR_0668 [cytosol] => 1-acylglycerol-LD-PI pool [cytosol] + fatty acid-LD-PI pool [cytosol]. (No2), encoded by PNPLA3.
- 4.2735e-08 prot_Q9Y4D2 [extracellular] + pmet_HMR_0668 [cytosol] => 1-acylglycerol-LD-PI pool [cytosol] + fatty acid-LD-PI pool [cytosol]. (No3), encoded by DAGLA.
- 4.2735e-08 prot_Q8NCG7 [extracellular] + pmet_HMR_0668 [cytosol] => 1-acylglycerol-LD-PI pool [cytosol] + fatty acid-LD-PI pool [cytosol]. (No4), encoded by DAGLB.
- 3.1095e-08 prot_P11150 [extracellular] + pmet_HMR_0668 [cytosol] => 1-acylglycerol-LD-PI pool [cytosol] + fatty acid-LD-PI pool [cytosol]. (No5), encoded by LIPC.
- 3.1095e-08 prot_Q96AD5 [extracellular] + pmet_HMR_0668 [cytosol] => 1-acylglycerol-LD-PI pool [cytosol] + fatty acid-LD-PI pool [cytosol]. (No6), encoded by PNPLA2.
- 1,2-diacylglycerol-LD-PC pool + H2O => pmet_HMR_0669 in the cytosol. (arm), encoded by PNPLA4 or PNPLA3 or DAGLA or DAGLB or LIPC or CEL or PNPLA2.
- 3.1095e-08 prot_P41247 [extracellular] + pmet_HMR_0669 [cytosol] => 1-acylglycerol-LD-PC pool [cytosol] + fatty acid-LD-PC pool [cytosol]. (No1), encoded by PNPLA4.
- 1-acylglycerol-LD-PC pool + H2O => pmet_HMR_0680 in the cytosol. (arm), encoded by ABHD12 or ABHD6.
- 0.00024582 prot_Q8N2K0 [extracellular] + pmet_HMR_0680 [cytosol] => fatty acid-LD-PC pool [cytosol] + glycerol [cytosol]. (No1), encoded by ABHD12.
- 0.00024582 prot_Q9BV23 [extracellular] + pmet_HMR_0680 [cytosol] => fatty acid-LD-PC pool [cytosol] + glycerol [cytosol]. (No2), encoded by ABHD6.
- 3.1095e-08 prot_Q9NST1 [extracellular] + pmet_HMR_0669 [cytosol] => 1-acylglycerol-LD-PC pool [cytosol] + fatty acid-LD-PC pool [cytosol]. (No2), encoded by PNPLA3.
- 4.2735e-08 prot_Q9Y4D2 [extracellular] + pmet_HMR_0669 [cytosol] => 1-acylglycerol-LD-PC pool [cytosol] + fatty acid-LD-PC pool [cytosol]. (No3), encoded by DAGLA.
- 4.2735e-08 prot_Q8NCG7 [extracellular] + pmet_HMR_0669 [cytosol] => 1-acylglycerol-LD-PC pool [cytosol] + fatty acid-LD-PC pool [cytosol]. (No4), encoded by DAGLB.
- 3.1095e-08 prot_P11150 [extracellular] + pmet_HMR_0669 [cytosol] => 1-acylglycerol-LD-PC pool [cytosol] + fatty acid-LD-PC pool [cytosol]. (No5), encoded by LIPC.
- 3.1095e-08 prot_Q96AD5 [extracellular] + pmet_HMR_0669 [cytosol] => 1-acylglycerol-LD-PC pool [cytosol] + fatty acid-LD-PC pool [cytosol]. (No6), encoded by PNPLA2.
- 1,2-diacylglycerol-LD-PE pool + H2O => pmet_HMR_0670 in the cytosol. (arm), encoded by PNPLA4 or PNPLA3 or DAGLA or DAGLB or LIPC or CEL or PNPLA2.
- 3.1095e-08 prot_P41247 [extracellular] + pmet_HMR_0670 [cytosol] => 1-acylglycerol-LD-PE pool [cytosol] + fatty acid-LD-PE pool [cytosol]. (No1), encoded by PNPLA4.
- 1-acylglycerol-LD-PE pool + H2O => pmet_HMR_0681 in the cytosol. (arm), encoded by ABHD12 or ABHD6.
- 0.00024582 prot_Q8N2K0 [extracellular] + pmet_HMR_0681 [cytosol] => fatty acid-LD-PE pool [cytosol] + glycerol [cytosol]. (No1), encoded by ABHD12.
- 0.00024582 prot_Q9BV23 [extracellular] + pmet_HMR_0681 [cytosol] => fatty acid-LD-PE pool [cytosol] + glycerol [cytosol]. (No2), encoded by ABHD6.
- 3.1095e-08 prot_Q9NST1 [extracellular] + pmet_HMR_0670 [cytosol] => 1-acylglycerol-LD-PE pool [cytosol] + fatty acid-LD-PE pool [cytosol]. (No2), encoded by PNPLA3.
- 4.2735e-08 prot_Q9Y4D2 [extracellular] + pmet_HMR_0670 [cytosol] => 1-acylglycerol-LD-PE pool [cytosol] + fatty acid-LD-PE pool [cytosol]. (No3), encoded by DAGLA.
- 4.2735e-08 prot_Q8NCG7 [extracellular] + pmet_HMR_0670 [cytosol] => 1-acylglycerol-LD-PE pool [cytosol] + fatty acid-LD-PE pool [cytosol]. (No4), encoded by DAGLB.
- 3.1095e-08 prot_P11150 [extracellular] + pmet_HMR_0670 [cytosol] => 1-acylglycerol-LD-PE pool [cytosol] + fatty acid-LD-PE pool [cytosol]. (No5), encoded by LIPC.
- 3.1095e-08 prot_Q96AD5 [extracellular] + pmet_HMR_0670 [cytosol] => 1-acylglycerol-LD-PE pool [cytosol] + fatty acid-LD-PE pool [cytosol]. (No6), encoded by PNPLA2.
- 1,2-diacylglycerol-LD-PS pool + H2O => pmet_HMR_0671 in the cytosol. (arm), encoded by PNPLA4 or PNPLA3 or DAGLA or DAGLB or LIPC or CEL or PNPLA2.
- 3.1095e-08 prot_P41247 [extracellular] + pmet_HMR_0671 [cytosol] => 1-acylglycerol-LD-PS pool [cytosol] + fatty acid-LD-PS pool [cytosol]. (No1), encoded by PNPLA4.
- 1-acylglycerol-LD-PS pool + H2O => pmet_HMR_0682 in the cytosol. (arm), encoded by ABHD12 or ABHD6.
- 0.00024582 prot_Q8N2K0 [extracellular] + pmet_HMR_0682 [cytosol] => fatty acid-LD-PS pool [cytosol] + glycerol [cytosol]. (No1), encoded by ABHD12.
- 0.00024582 prot_Q9BV23 [extracellular] + pmet_HMR_0682 [cytosol] => fatty acid-LD-PS pool [cytosol] + glycerol [cytosol]. (No2), encoded by ABHD6.
- 3.1095e-08 prot_Q9NST1 [extracellular] + pmet_HMR_0671 [cytosol] => 1-acylglycerol-LD-PS pool [cytosol] + fatty acid-LD-PS pool [cytosol]. (No2), encoded by PNPLA3.
- 4.2735e-08 prot_Q9Y4D2 [extracellular] + pmet_HMR_0671 [cytosol] => 1-acylglycerol-LD-PS pool [cytosol] + fatty acid-LD-PS pool [cytosol]. (No3), encoded by DAGLA.
- 4.2735e-08 prot_Q8NCG7 [extracellular] + pmet_HMR_0671 [cytosol] => 1-acylglycerol-LD-PS pool [cytosol] + fatty acid-LD-PS pool [cytosol]. (No4), encoded by DAGLB.
- 3.1095e-08 prot_P11150 [extracellular] + pmet_HMR_0671 [cytosol] => 1-acylglycerol-LD-PS pool [cytosol] + fatty acid-LD-PS pool [cytosol]. (No5), encoded by LIPC.
- 3.1095e-08 prot_Q96AD5 [extracellular] + pmet_HMR_0671 [cytosol] => 1-acylglycerol-LD-PS pool [cytosol] + fatty acid-LD-PS pool [cytosol]. (No6), encoded by PNPLA2.
- 1,2-diacylglycerol-LD-SM pool + H2O => pmet_HMR_0672 in the cytosol. (arm), encoded by PNPLA4 or PNPLA3 or DAGLA or DAGLB or LIPC or CEL or PNPLA2.
- 3.1095e-08 prot_P41247 [extracellular] + pmet_HMR_0672 [cytosol] => 1-acylglycerol-LD-SM pool [cytosol] + fatty acid-LD-SM pool [cytosol]. (No1), encoded by PNPLA4.
- 1-acylglycerol-LD-SM pool + H2O => pmet_HMR_0684 in the cytosol. (arm), encoded by ABHD12 or ABHD6.
- 0.00024582 prot_Q8N2K0 [extracellular] + pmet_HMR_0684 [cytosol] => fatty acid-LD-SM pool [cytosol] + glycerol [cytosol]. (No1), encoded by ABHD12.
- 0.00024582 prot_Q9BV23 [extracellular] + pmet_HMR_0684 [cytosol] => fatty acid-LD-SM pool [cytosol] + glycerol [cytosol]. (No2), encoded by ABHD6.
- 3.1095e-08 prot_Q9NST1 [extracellular] + pmet_HMR_0672 [cytosol] => 1-acylglycerol-LD-SM pool [cytosol] + fatty acid-LD-SM pool [cytosol]. (No2), encoded by PNPLA3.
- 4.2735e-08 prot_Q9Y4D2 [extracellular] + pmet_HMR_0672 [cytosol] => 1-acylglycerol-LD-SM pool [cytosol] + fatty acid-LD-SM pool [cytosol]. (No3), encoded by DAGLA.
- 4.2735e-08 prot_Q8NCG7 [extracellular] + pmet_HMR_0672 [cytosol] => 1-acylglycerol-LD-SM pool [cytosol] + fatty acid-LD-SM pool [cytosol]. (No4), encoded by DAGLB.
- 3.1095e-08 prot_P11150 [extracellular] + pmet_HMR_0672 [cytosol] => 1-acylglycerol-LD-SM pool [cytosol] + fatty acid-LD-SM pool [cytosol]. (No5), encoded by LIPC.
- 3.1095e-08 prot_Q96AD5 [extracellular] + pmet_HMR_0672 [cytosol] => 1-acylglycerol-LD-SM pool [cytosol] + fatty acid-LD-SM pool [cytosol]. (No6), encoded by PNPLA2.
- acyl-CoA-LD-TG2 pool [cytosol] + DHAP [cytosol] + 0.08813 prot_O15228 [extracellular] => acylglycerone-phosphate [cytosol] + CoA [cytosol]. (No1), encoded by GNPAT.
- 1,2-diacylglycerol-LD-TAG pool + ATP => pmet_HMR_0604 in the cytosol. (arm), encoded by DGKG or DGKA or DGKD or DGKQ or DGKZ or DGKE.
- pmet_HMR_0604 [cytosol] + 1.2077e-05 prot_P49619 [extracellular] => ADP [cytosol] + phosphatidate-LD-TAG pool [cytosol]. (No1), encoded by DGKG.
- pmet_HMR_0604 [cytosol] + 1.2077e-05 prot_P23743 [extracellular] => ADP [cytosol] + phosphatidate-LD-TAG pool [cytosol]. (No2), encoded by DGKA.
- pmet_HMR_0604 [cytosol] + 1.2077e-05 prot_Q16760 [extracellular] => ADP [cytosol] + phosphatidate-LD-TAG pool [cytosol]. (No3), encoded by DGKD.
- pmet_HMR_0604 [cytosol] + 1.2077e-05 prot_P52824 [extracellular] => ADP [cytosol] + phosphatidate-LD-TAG pool [cytosol]. (No4), encoded by DGKQ.
- pmet_HMR_0604 [cytosol] + 1.2077e-05 prot_Q13574 [extracellular] => ADP [cytosol] + phosphatidate-LD-TAG pool [cytosol]. (No5), encoded by DGKZ.
- pmet_HMR_0604 [cytosol] + 1.2077e-05 prot_P52429 [extracellular] => ADP [cytosol] + phosphatidate-LD-TAG pool [cytosol]. (No6), encoded by DGKE.
- 1,2-diacylglycerol-LD-TAG pool + acyl-CoA-LD-TG3 pool => pmet_HMR_0605 in the cytosol. (arm), encoded by DGAT2 or MOGAT3 or MOGAT2 or DGAT1.
- pmet_HMR_0605 [cytosol] + 0.031746 prot_Q96PD7 [extracellular] => CoA [cytosol] + TAG-LD pool [cytosol]. (No1), encoded by DGAT2.
- H2O + TAG-LD pool => pmet_HMR_0665 in the cytosol. (arm), encoded by PNPLA4 or PNPLA3 or DAGLA or DAGLB or LIPC or CEL or PNPLA2.
- 3.1095e-08 prot_P41247 [extracellular] + pmet_HMR_0665 [cytosol] => 1,2-diacylglycerol-LD-TAG pool [cytosol] + fatty acid-LD-TG3 pool [cytosol]. (No1), encoded by PNPLA4.
- 1,2-diacylglycerol-LD-TAG pool + H2O => pmet_HMR_0667 in the cytosol. (arm), encoded by PNPLA4 or PNPLA3 or DAGLA or DAGLB or LIPC or CEL or PNPLA2.
- 3.1095e-08 prot_P41247 [extracellular] + pmet_HMR_0667 [cytosol] => 1-acylglycerol-LD-TG1 pool [cytosol] + fatty acid-LD-TG2 pool [cytosol]. (No1), encoded by PNPLA4.
- 1-acylglycerol-LD-TG1 pool + H2O => pmet_HMR_0679 in the cytosol. (arm), encoded by ABHD12 or ABHD6.
- 0.00024582 prot_Q8N2K0 [extracellular] + pmet_HMR_0679 [cytosol] => fatty acid-LD-TG1 pool [cytosol] + glycerol [cytosol]. (No1), encoded by ABHD12.
- 0.00024582 prot_Q9BV23 [extracellular] + pmet_HMR_0679 [cytosol] => fatty acid-LD-TG1 pool [cytosol] + glycerol [cytosol]. (No2), encoded by ABHD6.
- 3.1095e-08 prot_Q9NST1 [extracellular] + pmet_HMR_0667 [cytosol] => 1-acylglycerol-LD-TG1 pool [cytosol] + fatty acid-LD-TG2 pool [cytosol]. (No2), encoded by PNPLA3.
- 4.2735e-08 prot_Q9Y4D2 [extracellular] + pmet_HMR_0667 [cytosol] => 1-acylglycerol-LD-TG1 pool [cytosol] + fatty acid-LD-TG2 pool [cytosol]. (No3), encoded by DAGLA.
- 4.2735e-08 prot_Q8NCG7 [extracellular] + pmet_HMR_0667 [cytosol] => 1-acylglycerol-LD-TG1 pool [cytosol] + fatty acid-LD-TG2 pool [cytosol]. (No4), encoded by DAGLB.
- 3.1095e-08 prot_P11150 [extracellular] + pmet_HMR_0667 [cytosol] => 1-acylglycerol-LD-TG1 pool [cytosol] + fatty acid-LD-TG2 pool [cytosol]. (No5), encoded by LIPC.
- 3.1095e-08 prot_Q96AD5 [extracellular] + pmet_HMR_0667 [cytosol] => 1-acylglycerol-LD-TG1 pool [cytosol] + fatty acid-LD-TG2 pool [cytosol]. (No6), encoded by PNPLA2.
- 3.1095e-08 prot_Q9NST1 [extracellular] + pmet_HMR_0665 [cytosol] => 1,2-diacylglycerol-LD-TAG pool [cytosol] + fatty acid-LD-TG3 pool [cytosol]. (No2), encoded by PNPLA3.
- 4.2735e-08 prot_Q9Y4D2 [extracellular] + pmet_HMR_0665 [cytosol] => 1,2-diacylglycerol-LD-TAG pool [cytosol] + fatty acid-LD-TG3 pool [cytosol]. (No3), encoded by DAGLA.
- 4.2735e-08 prot_Q8NCG7 [extracellular] + pmet_HMR_0665 [cytosol] => 1,2-diacylglycerol-LD-TAG pool [cytosol] + fatty acid-LD-TG3 pool [cytosol]. (No4), encoded by DAGLB.
- 3.1095e-08 prot_P11150 [extracellular] + pmet_HMR_0665 [cytosol] => 1,2-diacylglycerol-LD-TAG pool [cytosol] + fatty acid-LD-TG3 pool [cytosol]. (No5), encoded by LIPC.
- 3.1095e-08 prot_Q96AD5 [extracellular] + pmet_HMR_0665 [cytosol] => 1,2-diacylglycerol-LD-TAG pool [cytosol] + fatty acid-LD-TG3 pool [cytosol]. (No6), encoded by PNPLA2.
- pmet_HMR_0605 [cytosol] + 0.031746 prot_Q86VF5 [extracellular] => CoA [cytosol] + TAG-LD pool [cytosol]. (No2), encoded by MOGAT3.
- pmet_HMR_0605 [cytosol] + 0.00036952 prot_Q3SYC2 [extracellular] => CoA [cytosol] + TAG-LD pool [cytosol]. (No3), encoded by MOGAT2.
- pmet_HMR_0605 [cytosol] + 0.031746 prot_O75907 [extracellular] => CoA [cytosol] + TAG-LD pool [cytosol]. (No4), encoded by DGAT1.